EMBL GEMs Kosmotoga arenicorallina S304: Transport, Inner Membrane
Organism: Kosmotoga arenicorallina S304
72 reactions and 25 genes.
The model file names no subsystems; reactions are grouped by the subsystem or pathway that their identifiers have in BiGG, VMH, KEGG or MetaCyc, so a group may be only a fragment of its pathway.

- 1,2-Diacyl-sn-glycerol (ditetradecanoyl, n-C14:0) [periplasm] => 1,2-Diacyl-sn-glycerol (ditetradecanoyl, n-C14:0) [cytosol]. 1,2 diacylglycerol transport via flipping (periplasm to cytoplasm, n-C14:0), no gene assigned.
- 1,2-Diacyl-sn-glycerol (dihexadecanoyl, n-C16:0) [periplasm] => 1,2-Diacyl-sn-glycerol (dihexadecanoyl, n-C16:0) [cytosol]. 1,2 diacylglycerol transport via flipping (periplasm to cytoplasm, n-C16:0), no gene assigned.
- 1,2-Diacyl-sn-glycerol (dihexadec-9-enoyl, n-C16:1) [periplasm] => 1,2-Diacyl-sn-glycerol (dihexadec-9-enoyl, n-C16:1) [cytosol]. 1,2 diacylglycerol transport via flipping (periplasm to cytoplasm, n-C16:1), no gene assigned.
- 1,2-Diacyl-sn-glycerol (dioctadecanoyl, n-C18:0) [periplasm] => 1,2-Diacyl-sn-glycerol (dioctadecanoyl, n-C18:0) [cytosol]. 1,2 diacylglycerol transport via flipping (periplasm to cytoplasm, n-C18:0), no gene assigned.
- 1,2-Diacyl-sn-glycerol (dioctadec-11-enoyl, n-C18:1) [periplasm] => 1,2-Diacyl-sn-glycerol (dioctadec-11-enoyl, n-C18:1) [cytosol]. 1,2 diacylglycerol transport via flipping (periplasm to cytoplasm, n-C18:1), no gene assigned.
- 2-tetradecanoyl-sn-glycerol 3-phosphate [periplasm] => 2-tetradecanoyl-sn-glycerol 3-phosphate [cytosol]. 2-Acyl-sn-glycero-3-phosphatidate (n-C14:0) transporter via facilitated diffusion (periplasm), no gene assigned.
- 2-hexadecanoyl-sn-glycerol 3-phosphate [periplasm] => 2-hexadecanoyl-sn-glycerol 3-phosphate [cytosol]. 2-Acyl-sn-glycero-3-phosphatidate (n-C16:0) transporter via facilitated diffusion (periplasm), no gene assigned.
- 2-hexadec-9-enoyl-sn-glycerol 3-phosphate [periplasm] => 2-hexadec-9-enoyl-sn-glycerol 3-phosphate [cytosol]. 2-Acyl-sn-glycero-3-phosphatidate (n-C16:1) transporter via facilitated diffusion (periplasm), no gene assigned.
- 2-octadecanoyl-sn-glycerol 3-phosphate [periplasm] => 2-octadecanoyl-sn-glycerol 3-phosphate [cytosol]. 2-Acyl-sn-glycero-3-phosphatidate (n-C18:0) transporter via facilitated diffusion (periplasm), no gene assigned.
- 2-octadec-11-enoyl-sn-glycerol 3-phosphate [periplasm] => 2-octadec-11-enoyl-sn-glycerol 3-phosphate [cytosol]. 2-Acyl-sn-glycero-3-phosphatidate (n-C18:1) transporter via facilitated diffusion (periplasm), no gene assigned.
- 2-Acyl-sn-glycero-3-phosphoethanolamine (n-C12:0) [periplasm] => 2-Acyl-sn-glycero-3-phosphoethanolamine (n-C12:0) [cytosol]. 2-Acyl-sn-glycero-3-phosphoethanolamine (n-C12:0) transporter via facilitated diffusion (periplasm), no gene assigned.
- 2-Acyl-sn-glycero-3-phosphoethanolamine (n-C14:0) [periplasm] => 2-Acyl-sn-glycero-3-phosphoethanolamine (n-C14:0) [cytosol]. 2-Acyl-sn-glycero-3-phosphoethanolamine (n-C14:0) transporter via facilitated diffusion (periplasm), no gene assigned.
- 2-Acyl-sn-glycero-3-phosphoethanolamine (n-C16:0) [periplasm] => 2-Acyl-sn-glycero-3-phosphoethanolamine (n-C16:0) [cytosol]. 2-Acyl-sn-glycero-3-phosphoethanolamine (n-C16:0) transporter via facilitated diffusion (periplasm), no gene assigned.
- 2-Acyl-sn-glycero-3-phosphoethanolamine (n-C16:1) [periplasm] => 2-Acyl-sn-glycero-3-phosphoethanolamine (n-C16:1) [cytosol]. 2-Acyl-sn-glycero-3-phosphoethanolamine (n-C16:1) transporter via facilitated diffusion (periplasm), no gene assigned.
- 2-Acyl-sn-glycero-3-phosphoethanolamine (n-C18:0) [periplasm] => 2-Acyl-sn-glycero-3-phosphoethanolamine (n-C18:0) [cytosol]. 2-Acyl-sn-glycero-3-phosphoethanolamine (n-C18:0) transporter via facilitated diffusion (periplasm), no gene assigned.
- 2-Acyl-sn-glycero-3-phosphoethanolamine (n-C18:1) [periplasm] => 2-Acyl-sn-glycero-3-phosphoethanolamine (n-C18:1) [cytosol]. 2-Acyl-sn-glycero-3-phosphoethanolamine (n-C18:1) transporter via facilitated diffusion (periplasm), no gene assigned.
- 2-Oxobutanoate [cytosol] + H+ [cytosol] => H+ [periplasm] + 2-Oxobutanoate [periplasm]. 2-oxobutanoate transport out via proton symport (periplasm), no gene assigned.
- Sodium [periplasm] + 3-Methylbutanoic acid [periplasm] => Sodium [cytosol] + 3-Methylbutanoic acid [cytosol]. Na+/Isovalerate symport (periplasm), no gene assigned.
- H+ [periplasm] + 3-Oxoadipate [periplasm] <=> H+ [cytosol] + 3-Oxoadipate [cytosol]. 3OXOADPt LPAREN pp RPAREN, no gene assigned.
- Adenosine [periplasm] + H+ [periplasm] <=> Adenosine [cytosol] + H+ [cytosol]. Adenosine transport in via proton symport (periplasm), encoded by WP_084251617.1.
- Aminoimidazole-riboside [periplasm] <=> Aminoimidazole-riboside [cytosol]. Aminoimidazole riboside facilitated transport periplasm, no gene assigned.
- ATP [cytosol] + H2O [cytosol] + D-Alanyl-D-alanine [periplasm] => ADP [cytosol] + D-Alanyl-D-alanine [cytosol] + H+ [cytosol] + Phosphate [cytosol]. D-alanyl-D-alanine (DalaDala) transport via ABC system (periplasm), no gene assigned.
- Catechol [periplasm] <=> Catechol [cytosol]. Catechol transport via diffusion   periplasm, no gene assigned.
- Phosphoenolpyruvate [cytosol] + Cellobiose [extracellular space] => Pyruvate [cytosol] + 6pgg c [cytosol]. Cellobiose transport via PEPPyr PTS, no gene assigned.
- Cytidine [periplasm] + H+ [periplasm] <=> Cytidine [cytosol] + H+ [cytosol]. Cytidine transport in via proton symport (periplasm), encoded by WP_084251617.1.
- ATP [cytosol] + H2O [cytosol] + Glycerophosphoglycerol [periplasm] => ADP [cytosol] + Glycerophosphoglycerol [cytosol] + H+ [cytosol] + Phosphate [cytosol]. Sn-glycerol-3-phosphoglycerol transport via ABC system (periplasm), no gene assigned.
- ATP [cytosol] + H2O [cytosol] + D-Glucose [periplasm] => ADP [cytosol] + D-Glucose [cytosol] + H+ [cytosol] + Phosphate [cytosol]. D-glucose transport via ABC system (periplasm) (EC 3.6.3.17), encoded by WP_068345386.1 and WP_068345387.1 and WP_068345388.1 and WP_068345966.1.
- D-Gluconate [periplasm] + H+ [periplasm] <=> D-Gluconate [cytosol] + H+ [cytosol]. D-gluconate transport via proton symport, reversible (periplasm), encoded by WP_068347179.1.
- Glycerol [cytosol] <=> Glycerol [periplasm]. Glycerol transport via channel (periplasm), spontaneous (no gene).
- H2O [periplasm] <=> H2O [cytosol]. H2O transport via diffusion (periplasm), spontaneous (no gene).
- 3-hydroxycinnamic acid [periplasm] + H+ [periplasm] <=> 3-hydroxycinnamic acid [cytosol] + H+ [cytosol]. 3-hydroxycinnamic acid transport via proton symport, reversible (periplasm), encoded by WP_068345261.1.
- ATP [cytosol] + H2O [cytosol] + L-Isoleucine [periplasm] => ADP [cytosol] + H+ [cytosol] + L-Isoleucine [cytosol] + Phosphate [cytosol]. L-isoleucine transport via ABC system (periplasm), encoded by WP_068345441.1 and WP_068345443.1 and WP_068345446.1 and WP_068345448.1 and WP_068345450.1.
- H+ [periplasm] + Inosine [periplasm] <=> H+ [cytosol] + Inosine [cytosol]. Inosine transport in via proton symport (periplasm), encoded by WP_084251617.1.
- ATP [cytosol] + H2O [cytosol] + L-Leucine [periplasm] => ADP [cytosol] + H+ [cytosol] + L-Leucine [cytosol] + Phosphate [cytosol]. L-leucine transport via ABC system (periplasm), encoded by WP_068345441.1 and WP_068345443.1 and WP_068345446.1 and WP_068345448.1 and WP_068345450.1.
- ATP [cytosol] + H2O [cytosol] + 1,2-didodecanoyl-sn-glycerol 3-phosphate [cytosol] => ADP [cytosol] + H+ [cytosol] + Phosphate [cytosol] + 1,2-didodecanoyl-sn-glycerol 3-phosphate [periplasm]. Phosphatidate transport via ABC system (n-C12:0, periplasm), encoded by WP_068348307.1.
- ATP [cytosol] + H2O [cytosol] + 1,2-ditetradecanoyl-sn-glycerol 3-phosphate [cytosol] => ADP [cytosol] + H+ [cytosol] + Phosphate [cytosol] + 1,2-ditetradecanoyl-sn-glycerol 3-phosphate [periplasm]. Phosphatidate transport via ABC system (n-C14:0, periplasm), encoded by WP_068348307.1.
- ATP [cytosol] + H2O [cytosol] + 1,2-dihexadecanoyl-sn-glycerol 3-phosphate [cytosol] => ADP [cytosol] + H+ [cytosol] + Phosphate [cytosol] + 1,2-dihexadecanoyl-sn-glycerol 3-phosphate [periplasm]. Phosphatidate transport via ABC system (n-C16:0, periplasm), encoded by WP_068348307.1.
- ATP [cytosol] + H2O [cytosol] + 1,2-dihexadec-9-enoyl-sn-glycerol 3-phosphate [cytosol] => ADP [cytosol] + H+ [cytosol] + Phosphate [cytosol] + 1,2-dihexadec-9-enoyl-sn-glycerol 3-phosphate [periplasm]. Phosphatidate transport via ABC system (n-C16:1, periplasm), encoded by WP_068348307.1.
- ATP [cytosol] + H2O [cytosol] + 1,2-dioctadecanoyl-sn-glycerol 3-phosphate [cytosol] => ADP [cytosol] + H+ [cytosol] + Phosphate [cytosol] + 1,2-dioctadecanoyl-sn-glycerol 3-phosphate [periplasm]. Phosphatidate transport via ABC system (n-C18:0, periplasm), encoded by WP_068348307.1.
- ATP [cytosol] + H2O [cytosol] + 1,2-dioctadec-11-enoyl-sn-glycerol 3-phosphate [cytosol] => ADP [cytosol] + H+ [cytosol] + Phosphate [cytosol] + 1,2-dioctadec-11-enoyl-sn-glycerol 3-phosphate [periplasm]. Phosphatidate transport via ABC system (n-C18:1, periplasm), encoded by WP_068348307.1.
- ATP [cytosol] + H2O [cytosol] + Phosphatidylethanolamine (didodecanoyl, n-C12:0) [cytosol] => ADP [cytosol] + H+ [cytosol] + Phosphate [cytosol] + Phosphatidylethanolamine (didodecanoyl, n-C12:0) [periplasm]. Phosphatidylethanolamine transport via ABC system (n-C12:0, periplasm), encoded by WP_068348307.1.
- ATP [cytosol] + H2O [cytosol] + Phosphatidylethanolamine (ditetradecanoyl, n-C14:0) [cytosol] => ADP [cytosol] + H+ [cytosol] + Phosphate [cytosol] + Phosphatidylethanolamine (ditetradecanoyl, n-C14:0) [periplasm]. Phosphatidylethanolamine transport via ABC system (n-C14:0, periplasm), encoded by WP_068348307.1.
- ATP [cytosol] + H2O [cytosol] + Phosphatidylethanolamine (dihexadecanoyl, n-C16:0) [cytosol] => ADP [cytosol] + H+ [cytosol] + Phosphate [cytosol] + Phosphatidylethanolamine (dihexadecanoyl, n-C16:0) [periplasm]. Phosphatidylethanolamine transport via ABC system (n-C16:0, periplasm), encoded by WP_068348307.1.
- ATP [cytosol] + H2O [cytosol] + Phosphatidylethanolamine (dihexadec-9enoyl, n-C16:1) [cytosol] => ADP [cytosol] + H+ [cytosol] + Phosphate [cytosol] + Phosphatidylethanolamine (dihexadec-9enoyl, n-C16:1) [periplasm]. Phosphatidylethanolamine transport via ABC system (n-C16:1, periplasm), encoded by WP_068348307.1.
- ATP [cytosol] + H2O [cytosol] + Phosphatidylethanolamine (dioctadecanoyl, n-C18:0) [cytosol] => ADP [cytosol] + H+ [cytosol] + Phosphate [cytosol] + Phosphatidylethanolamine (dioctadecanoyl, n-C18:0) [periplasm]. Phosphatidylethanolamine transport via ABC system (n-C18:0, periplasm), encoded by WP_068348307.1.
- ATP [cytosol] + H2O [cytosol] + Phosphatidylethanolamine (dioctadec-11-enoyl, n-C18:1) [cytosol] => ADP [cytosol] + H+ [cytosol] + Phosphate [cytosol] + Phosphatidylethanolamine (dioctadec-11-enoyl, n-C18:1) [periplasm]. Phosphatidylethanolamine transport via ABC system (n-C18:1, periplasm), encoded by WP_068348307.1.
- ATP [cytosol] + H2O [cytosol] + Phosphatidylglycerol (didodecanoyl, n-C12:0) [cytosol] => ADP [cytosol] + H+ [cytosol] + Phosphate [cytosol] + Phosphatidylglycerol (didodecanoyl, n-C12:0) [periplasm]. Phosphatidylglycerol transport via ABC system (n-C12:0, periplasm), encoded by WP_068348307.1.
- ATP [cytosol] + H2O [cytosol] + Phosphatidylglycerol (ditetradecanoyl, n-C14:0) [cytosol] => ADP [cytosol] + H+ [cytosol] + Phosphate [cytosol] + Phosphatidylglycerol (ditetradecanoyl, n-C14:0) [periplasm]. Phosphatidylglycerol transport via ABC system (n-C14:0, periplasm), encoded by WP_068348307.1.
- ATP [cytosol] + H2O [cytosol] + Phosphatidylglycerol (dihexadecanoyl, n-C16:0) [cytosol] => ADP [cytosol] + H+ [cytosol] + Phosphate [cytosol] + Phosphatidylglycerol (dihexadecanoyl, n-C16:0) [periplasm]. Phosphatidylglycerol transport via ABC system (n-C16:0, periplasm), encoded by WP_068348307.1.
- ATP [cytosol] + H2O [cytosol] + Phosphatidylglycerol (dihexadec-9-enoyl, n-C16:1) [cytosol] => ADP [cytosol] + H+ [cytosol] + Phosphate [cytosol] + Phosphatidylglycerol (dihexadec-9-enoyl, n-C16:1) [periplasm]. Phosphatidylglycerol transport via ABC system (n-C16:1, periplasm), encoded by WP_068348307.1.
- ATP [cytosol] + H2O [cytosol] + Phosphatidylglycerol (dioctadecanoyl, n-C18:0) [cytosol] => ADP [cytosol] + H+ [cytosol] + Phosphate [cytosol] + Phosphatidylglycerol (dioctadecanoyl, n-C18:0) [periplasm]. Phosphatidylglycerol transport via ABC system (n-C18:0, periplasm), encoded by WP_068348307.1.
- ATP [cytosol] + H2O [cytosol] + Phosphatidylglycerol (dioctadec-11-enoyl, n-C18:1) [cytosol] => ADP [cytosol] + H+ [cytosol] + Phosphate [cytosol] + Phosphatidylglycerol (dioctadec-11-enoyl, n-C18:1) [periplasm]. Phosphatidylglycerol transport via ABC system (n-C18:1, periplasm), encoded by WP_068348307.1.
- ATP [cytosol] + H2O [cytosol] + Phosphatidylglycerophosphate (didodecanoyl, n-C12:0) [cytosol] => ADP [cytosol] + H+ [cytosol] + Phosphate [cytosol] + Phosphatidylglycerophosphate (didodecanoyl, n-C12:0) [periplasm]. Phosphatidylglycerophosphate transport via ABC system (n-C12:0, periplasm), encoded by WP_068348307.1.
- ATP [cytosol] + H2O [cytosol] + Phosphatidylglycerophosphate (ditetradecanoyl, n-C14:0) [cytosol] => ADP [cytosol] + H+ [cytosol] + Phosphate [cytosol] + Phosphatidylglycerophosphate (ditetradecanoyl, n-C14:0) [periplasm]. Phosphatidylglycerophosphate transport via ABC system (n-C14:0, periplasm), encoded by WP_068348307.1.
- ATP [cytosol] + H2O [cytosol] + Phosphatidylglycerophosphate (dihexadecanoyl, n-C16:0) [cytosol] => ADP [cytosol] + H+ [cytosol] + Phosphate [cytosol] + Phosphatidylglycerophosphate (dihexadecanoyl, n-C16:0) [periplasm]. Phosphatidylglycerophosphate transport via ABC system (n-C16:0, periplasm), encoded by WP_068348307.1.
- ATP [cytosol] + H2O [cytosol] + Phosphatidylglycerophosphate (dihexadec-9-enoyl, n-C16:1) [cytosol] => ADP [cytosol] + H+ [cytosol] + Phosphate [cytosol] + Phosphatidylglycerophosphate (dihexadec-9-enoyl, n-C16:1) [periplasm]. Phosphatidylglycerophosphate transport via ABC system (n-C16:1, periplasm), encoded by WP_068348307.1.
- ATP [cytosol] + H2O [cytosol] + Phosphatidylglycerophosphate (dioctadecanoyl, n-C18:0) [cytosol] => ADP [cytosol] + H+ [cytosol] + Phosphate [cytosol] + Phosphatidylglycerophosphate (dioctadecanoyl, n-C18:0) [periplasm]. Phosphatidylglycerophosphate transport via ABC system (n-C18:0, periplasm), encoded by WP_068348307.1.
- ATP [cytosol] + H2O [cytosol] + Phosphatidylglycerophosphate (dioctadec-11-enoyl, n-C18:1) [cytosol] => ADP [cytosol] + H+ [cytosol] + Phosphate [cytosol] + Phosphatidylglycerophosphate (dioctadec-11-enoyl, n-C18:1) [periplasm]. Phosphatidylglycerophosphate transport via ABC system (n-C18:1, periplasm), encoded by WP_068348307.1.
- 3 Sodium [periplasm] + Phosphate [periplasm] => 3 Sodium [cytosol] + Phosphate [cytosol]. Phosphate transport in via three Na+ symporter (periplasm), no gene assigned.
- ATP [cytosol] + H2O [cytosol] + Putrescine [periplasm] => ADP [cytosol] + H+ [cytosol] + Phosphate [cytosol] + Putrescine [cytosol]. Putrescine transport via ABC system (periplasm) (EC 3.6.3.31), encoded by WP_068349254.1.
- Ornithine [cytosol] + Putrescine [periplasm] <=> Putrescine [cytosol] + Ornithine [periplasm]. Putrescine/ornithine antiporter (periplasm), no gene assigned.
- ATP [cytosol] + H2O [cytosol] + D-Ribose [periplasm] => ADP [cytosol] + H+ [cytosol] + Phosphate [cytosol] + D-Ribose [cytosol]. D-ribose transport via ABC system (periplasm) (EC 3.6.3.17), encoded by WP_068345219.1 or (WP_068348984.1 and WP_068348989.1 and WP_068348991.1 and WP_068349046.1).
- H+ [periplasm] + Thymidine [periplasm] <=> H+ [cytosol] + Thymidine [cytosol]. Thymidine transport in via proton symport (periplasm), encoded by WP_084251617.1.
- H+ [periplasm] + Uridine [periplasm] <=> H+ [cytosol] + Uridine [cytosol]. Uridine transport in via proton symport (periplasm), encoded by WP_084251617.1.
- ATP [cytosol] + H2O [cytosol] + L-Valine [periplasm] => ADP [cytosol] + H+ [cytosol] + Phosphate [cytosol] + L-Valine [cytosol]. L-valine transport via ABC system (periplasm), encoded by WP_068345441.1 and WP_068345443.1 and WP_068345446.1 and WP_068345448.1 and WP_068345450.1.
- H+ [periplasm] + Xanthosine [periplasm] <=> H+ [cytosol] + Xanthosine [cytosol]. Xanthosine transport via proton symport (periplasm), encoded by WP_084251617.1.
- ATP [cytosol] + H2O [cytosol] + L-Cysteine [periplasm] => ADP [cytosol] + L-Cysteine [cytosol] + H+ [cytosol] + Phosphate [cytosol]. L-cysteine uptake via ABC system (periplasm) (EC 3.6.3.21), encoded by WP_068345244.1 and WP_068345248.1 and WP_068345708.1.
- L-Cysteine [cytosol] => L-Cysteine [periplasm]. L-cysteine export via facilitated transport, encoded by WP_068348079.1.
- ATP [cytosol] + H2O [cytosol] + D Arabinose [periplasm] => ADP [cytosol] + H+ [cytosol] + Phosphate [cytosol] + D Arabinose [cytosol]. D-arabinose transport via ABC system (periplasm), no gene assigned.
- H+ [periplasm] + D Arabinose [cytosol] => H+ [cytosol] + D Arabinose [periplasm]. D-arabinose transport via proton antiport (periplasm), encoded by WP_068345835.1.
- ATP [cytosol] + Reduced glutathione [cytosol] + H2O [cytosol] => ADP [cytosol] + H+ [cytosol] + Phosphate [cytosol] + Reduced glutathione [periplasm]. Glutathione export via ABC system (cytoplasm to periplasm), encoded by WP_068347966.1.
- ATP [cytosol] + H2O [cytosol] + Reduced glutathione [periplasm] => ADP [cytosol] + Reduced glutathione [cytosol] + H+ [cytosol] + Phosphate [cytosol]. Reduced glutathione via ABC system (periplasm), no gene assigned.

Genes: WP_084251617.1, WP_068345244.1, WP_068345248.1, WP_068345708.1, WP_068348079.1, WP_068345835.1, WP_068345386.1, WP_068345387.1, WP_068345388.1, WP_068345966.1, WP_068347179.1, WP_068347966.1, WP_068345261.1, WP_068345441.1, WP_068345443.1, WP_068345446.1, WP_068345448.1, WP_068345450.1, WP_068348307.1, WP_068349254.1, WP_068345219.1, WP_068348984.1, WP_068348989.1, WP_068348991.1, WP_068349046.1